A KEGG organism pathway
Organism: Providencia zhijiangensis (Prokaryotes > Bacteria > Enterobacteria > Providencia)
Derived from the reference map by orthology, which does not show that the pathway is active here.
Only part of this genome's gene assignments is listed here.

Reactions
* UDP-alpha-D-galactose <=> UDP-glucose. UDP-glucose <=> UDP-alpha-D-galactose (R00291, EC 5.1.3.2). Catalysed by UDP-glucose 4-epimerase: galE (QS795_017080).
* D-Tagatose 6-phosphate <=> D-Tagatose 1,6-bisphosphate. D-Tagatose 6-phosphate + ATP <=> D-Tagatose 1,6-bisphosphate + ADP (R03236, EC 2.7.1.11). Catalysed by 6-phosphofructokinase 1: pfkA (QS795_016985).
* D-Tagatose 6-phosphate <=> D-Tagatose 1,6-bisphosphate. CTP + D-Tagatose 6-phosphate <=> CDP + D-Tagatose 1,6-bisphosphate (R03237, EC 2.7.1.11). Catalysed by 6-phosphofructokinase 1: pfkA.
* D-Tagatose 6-phosphate <=> D-Tagatose 1,6-bisphosphate. UTP + D-Tagatose 6-phosphate <=> UDP + D-Tagatose 1,6-bisphosphate (R03238, EC 2.7.1.11). Catalysed by 6-phosphofructokinase 1: pfkA.
* D-Tagatose 6-phosphate <=> D-Tagatose 1,6-bisphosphate. ITP + D-Tagatose 6-phosphate <=> IDP + D-Tagatose 1,6-bisphosphate (R03239, EC 2.7.1.11). Catalysed by 6-phosphofructokinase 1: pfkA.
* Sucrose => D-Glucose + D-Fructose. Sucrose + H2O <=> D-Fructose + D-Glucose (R00801, EC 3.2.1.20, 3.2.1.26). Catalysed by alpha-glucosidase: QS795_015430; beta-fructofuranosidase: QS795_015145.
* Raffinose => Melibiose. Raffinose + H2O <=> Melibiose + D-Fructose (R02410, EC 3.2.1.26). Catalysed by beta-fructofuranosidase: QS795_015145.
* Stachyose => D-Gal alpha 1->6D-Gal alpha 1->6D-Glucose. Stachyose + H2O <=> D-Gal alpha 1->6D-Gal alpha 1->6D-Glucose + D-Fructose (R03635, EC 3.2.1.26). Catalysed by beta-fructofuranosidase: QS795_015145.
* D-Glucose 1-phosphate <=> UDP-glucose. UTP + D-Glucose 1-phosphate <=> Diphosphate + UDP-glucose (R00289, EC 2.7.7.9). Catalysed by UTP--glucose-1-phosphate uridylyltransferase: galU (QS795_008905).
* D-Glucose 1-phosphate <=> alpha-D-Glucose 6-phosphate (R00959, EC 5.4.2.2). Catalysed by phosphoglucomutase: pgm (QS795_005490).

The pathway described above: Galactose metabolism - Providencia zhijiangensis
KEGG pathway pzj00052
Class: Metabolism > Carbohydrate metabolism
